Organism: Sandaracinobacteroides saxicola. Proteins placed by automatic annotation (unreviewed entries).

Member: 4-hydroxybenzoate polyprenyltransferase (EC 2.5.1.39). Genes: ubiA (H3309_07705, A0A7G5ILT4)
  all-trans-octaprenyl diphosphate + 4-hydroxybenzoate = 4-hydroxy-3-(all-trans-octaprenyl)benzoate + diphosphate [RHEA:27782]
Member: 2-methoxy-6-polyprenyl-1,4-benzoquinol methylase (EC 2.1.1.201); demethylmenaquinone methyltransferase (EC 2.1.1.163). Genes: ubiE (H3309_15635, A0A7G5IH70)
  a 2-methoxy-6-(all-trans-polyprenyl)benzene-1,4-diol + S-adenosyl-L-methionine = a 5-methoxy-2-methyl-3-(all-trans-polyprenyl)benzene-1,4-diol + S-adenosyl-L-homocysteine + H(+) [RHEA:28286]
  a 2-demethylmenaquinol + S-adenosyl-L-methionine = a menaquinol + S-adenosyl-L-homocysteine + H(+) [RHEA:42640]
Member: 3-demethylubiquinol 3-O-methyltransferase (EC 2.1.1.64); 2-polyprenyl-6-hydroxyphenol methylase (EC 2.1.1.222). Genes: ubiG (H3309_07755, A0A7G5ILU4)
  a 3-demethylubiquinol + S-adenosyl-L-methionine = a ubiquinol + S-adenosyl-L-homocysteine + H(+) [RHEA:44380]
  a 3-(all-trans-polyprenyl)benzene-1,2-diol + S-adenosyl-L-methionine = a 2-methoxy-6-(all-trans-polyprenyl)phenol + S-adenosyl-L-homocysteine + H(+) [RHEA:31411]
Member: 3-demethoxyubiquinol 3-hydroxylase (EC 1.14.99.60). Genes: coq7 (H3309_00050, A0A7G5IHV4)
  a 5-methoxy-2-methyl-3-(all-trans-polyprenyl)benzene-1,4-diol + AH2 + O2 = a 3-demethylubiquinol + A + H2O [RHEA:50908]
Other members. Genes: H3309_10420 (A0A7G5IEL7), ubiB (H3309_15630, A0A7G5IH69)

Pathway: ubiquinone biosynthesis (cofactor biosynthesis) in Sandaracinobacteroides saxicola.
